Organism: Frateuria aurantia DSM 6220. Proteins placed by automatic annotation (unreviewed entries).

Sub-pathway: isopentenyl diphosphate from 1-deoxy-D-xylulose 5-phosphate
Step 1 of 6: 1-deoxy-D-xylulose-5-phosphate reductoisomerase (EC 1.1.1.267). Genes: dxr (Fraau_0717, H8KZ86)
  2-C-methyl-D-erythritol 4-phosphate + NADP(+) = 1-deoxy-D-xylulose 5-phosphate + NADPH + H(+) [RHEA:13717]
Step 2 of 6: 2-C-methyl-D-erythritol 4-phosphate cytidylyltransferase (EC 2.7.7.60). Genes: ispD (Fraau_1877, H8L058)
  2-C-methyl-D-erythritol 4-phosphate + CTP + H(+) = 4-CDP-2-C-methyl-D-erythritol + diphosphate [RHEA:13429]
Step 3 of 6: 4-(cytidine 5'-diphospho)-2-C-methyl-D-erythritol kinase (EC 2.7.1.148). Genes: ispE (Fraau_0599, H8L5C2)
  4-CDP-2-C-methyl-D-erythritol + ATP = 4-CDP-2-C-methyl-D-erythritol 2-phosphate + ADP + H(+) [RHEA:18437]
Step 4 of 6: 2-C-methyl-D-erythritol 2,4-cyclodiphosphate synthase (EC 4.6.1.12). Genes: ispF (Fraau_1876, H8L057)
  4-CDP-2-C-methyl-D-erythritol 2-phosphate = 2-C-methyl-D-erythritol 2,4-cyclic diphosphate + CMP [RHEA:23864]
Step 5 of 6: (E)-4-hydroxy-3-methylbut-2-enyl-diphosphate synthase (flavodoxin) (EC 1.17.7.3). Genes: ispG (Fraau_0844, H8L0R0)
  (2E)-4-hydroxy-3-methylbut-2-enyl diphosphate + oxidized [flavodoxin] + H2O + 2 H(+) = 2-C-methyl-D-erythritol 2,4-cyclic diphosphate + reduced [flavodoxin] [RHEA:43604]
Step 6 of 6: 4-hydroxy-3-methylbut-2-enyl diphosphate reductase (EC 1.17.7.4). Genes: ispH (Fraau_2607, H8KYE6)
  dimethylallyl diphosphate + 2 oxidized [2Fe-2S]-[ferredoxin] + H2O = (2E)-4-hydroxy-3-methylbut-2-enyl diphosphate + 2 reduced [2Fe-2S]-[ferredoxin] + 2 H(+) [RHEA:24825]
  isopentenyl diphosphate + 2 oxidized [2Fe-2S]-[ferredoxin] + H2O = (2E)-4-hydroxy-3-methylbut-2-enyl diphosphate + 2 reduced [2Fe-2S]-[ferredoxin] + 2 H(+) [RHEA:24488]

Pathway: isopentenyl diphosphate biosynthesis via DXP pathway (isoprenoid biosynthesis) in Frateuria aurantia DSM 6220.
